Path2Models BMID000000140659: Toluene degradation
Organism: Ruegeria sp. (strain TM1040)
4 reactions and 9 genes.
The model assigns no subsystems; reactions are grouped by the KEGG pathway of their KEGG reaction, so a group may be only a fragment of its pathway. Arrows are two-way because the pipeline did not curate directions.

- H2O + 3-phenylphenol + NADP(+) <=> H(+) + dioxygen + NADPH + toluene in the intracellular. Toluene,NADPH:oxogen oxidoreductase (3-hydroxylating) (EC 1.14.13.-), encoded by TM1040_2368.
- H(+) + NADH(2-) + dioxygen + toluene <=> toluene-cis-1,2-dihydrodiol + NAD(+) in the intracellular. toluene,NADH:oxygen oxidoreductase (1,2-hydroxylating) (EC 1.14.12.11), encoded by TM1040_2471.
- H2O + (E)-2-benzylidenesuccinyl-CoA(5-) <=> 2-carboxymethyl-3-hydroxyphenylpropionyl-CoA in the intracellular. R05599 (EC 4.2.1.-), encoded by MetaCyc_GHCT_447_MONOMER or MetaCyc_GHCT_1120_MONOMER or MetaCyc_GHCT_1235_MONOMER or MetaCyc_GHCT_1460_MONOMER or MetaCyc_GHCT_2681_MONOMER.
- H2O + 4-methyl-3-oxoadipate-enol-lactone <=> H(+) + 4-methyl-3-oxoadipate in the intracellular. R09226 (EC 3.1.1.-, 3.1.1.24), encoded by MetaCyc_GHCT_571_MONOMER or MetaCyc_GHCT_3633_MONOMER.

Genes: TM1040_2471, TM1040_2368, MetaCyc_GHCT_447_MONOMER, MetaCyc_GHCT_1120_MONOMER, MetaCyc_GHCT_1235_MONOMER, MetaCyc_GHCT_1460_MONOMER, MetaCyc_GHCT_2681_MONOMER, MetaCyc_GHCT_571_MONOMER, MetaCyc_GHCT_3633_MONOMER